Pathway: Degradation of flavonoids - Pseudarthrobacter defluvii
KEGG pathway pdel00946
Organism: Pseudarthrobacter defluvii (Prokaryotes > Bacteria > Actinomycetota > Pseudarthrobacter)
The steps and any description are KEGG's general ones. This genome's genes are matched to them by orthology.
Only part of this genome's gene assignments is listed here.
Class: Metabolism > Biosynthesis of other secondary metabolites

Reactions
Daidzin => Daidzein. Daidzin + H2O <=> Daidzein + beta-D-Glucose (R13051, EC 3.2.1.21). Catalysed by beta-glucosidase: JCQ34_17545; beta-glucosidase: JCQ34_13570, JCQ34_16300.
Genistin => Genistein. Genistin + H2O <=> Genistein + beta-D-Glucose (R13052, EC 3.2.1.21). Catalysed by beta-glucosidase: JCQ34_17545; beta-glucosidase: JCQ34_13570, JCQ34_16300.
Rutin => Isoquercitrin. Rutin + H2O <=> Isoquercitrin + beta-L-Rhamnose (R13063, EC 3.2.1.40). Catalysed by alpha-L-rhamnosidase: JCQ34_15735.
Isoquercitrin => Quercetin. Isoquercitrin + H2O <=> Quercetin + beta-D-Glucose (R13065, EC 3.2.1.21). Catalysed by beta-glucosidase: JCQ34_17545; beta-glucosidase: JCQ34_13570, JCQ34_16300.
Naringin => Naringenin 7-O-beta-D-glucoside. Naringin + H2O <=> Naringenin 7-O-beta-D-glucoside + beta-L-Rhamnose (R13064, EC 3.2.1.40). Catalysed by alpha-L-rhamnosidase: JCQ34_15735.
Naringenin 7-O-beta-D-glucoside => Naringenin. Naringenin 7-O-beta-D-glucoside + H2O <=> Naringenin + beta-D-Glucose (R13081, EC 3.2.1.21). Catalysed by beta-glucosidase: JCQ34_17545; beta-glucosidase: JCQ34_13570, JCQ34_16300.
